A KEGG organism pathway
Organism: Malassezia sympodialis (Eukaryotes > Fungi > Basidiomycetes > Malasseziomycetes)
The steps and any description are KEGG's general ones. This genome's genes are matched to them by orthology.

Reaction sequence 1
(1) D-Fructose 6-phosphate => D-Glucosamine 6-phosphate. L-Glutamine + D-Fructose 6-phosphate <=> L-Glutamate + D-Glucosamine 6-phosphate (R00768, EC 2.6.1.16). Catalysed by glutamine---fructose-6-phosphate transaminase (isomerizing): GFA1 (MSY001_0411).
(2) D-Glucosamine 6-phosphate => N-Acetyl-D-glucosamine 6-phosphate. Acetyl-CoA + D-Glucosamine 6-phosphate <=> CoA + N-Acetyl-D-glucosamine 6-phosphate (R02058, EC 2.3.1.4). Catalysed by glucosamine-phosphate N-acetyltransferase: GNA1 (MSY001_3342).
(3) N-Acetyl-D-glucosamine 6-phosphate <=> N-Acetyl-alpha-D-glucosamine 1-phosphate (R08193, EC 5.4.2.3). Catalysed by phosphoacetylglucosamine mutase: PCM1 (MSY001_1048).
(4) N-Acetyl-alpha-D-glucosamine 1-phosphate => UDP-N-acetyl-alpha-D-glucosamine. UTP + N-Acetyl-alpha-D-glucosamine 1-phosphate <=> Diphosphate + UDP-N-acetyl-alpha-D-glucosamine (R00416, EC 2.7.7.23). Catalysed by UDP-N-acetylglucosamine/UDP-N-acetylgalactosamine diphosphorylase: QRI1 (MSY001_1326).

Reaction sequence 2
(1) alpha-D-Glucose => alpha-D-Glucose 6-phosphate. ATP + alpha-D-Glucose <=> ADP + alpha-D-Glucose 6-phosphate (R01786, EC 2.7.1.1). Catalysed by hexokinase: MSY001_0618.
(2) alpha-D-Glucose 6-phosphate <=> D-Glucose 1-phosphate. D-Glucose 1-phosphate <=> alpha-D-Glucose 6-phosphate (R00959, EC 5.4.2.2). Catalysed by phosphoglucomutase: MSY001_0713.
(3) D-Glucose 1-phosphate <=> UDP-glucose. UTP + D-Glucose 1-phosphate <=> Diphosphate + UDP-glucose (R00289, EC 2.7.7.9). Catalysed by UTP--glucose-1-phosphate uridylyltransferase: MSY001_2376.

Reaction sequence 3
(1) D-Mannose => D-Mannose 6-phosphate. ATP + D-Mannose <=> ADP + D-Mannose 6-phosphate (R01326, EC 2.7.1.1). Catalysed by hexokinase: MSY001_0618.
(2) D-Mannose 6-phosphate <=> D-Mannose 1-phosphate (R01818, EC 5.4.2.8). Catalysed by phosphomannomutase: MSY001_0991.
(3) D-Mannose 1-phosphate <=> GDP-mannose. GTP + D-Mannose 1-phosphate <=> Diphosphate + GDP-mannose (R00885, EC 2.7.7.13). Catalysed by mannose-1-phosphate guanylyltransferase: MSY001_0469.

Reaction sequence 4
(1) alpha-D-Galactose => alpha-D-Galactose 1-phosphate. ATP + alpha-D-Galactose <=> ADP + alpha-D-Galactose 1-phosphate (R01092, EC 2.7.1.6). Catalysed by galactokinase: MSY001_0498.
(2) alpha-D-Galactose 1-phosphate <=> UDP-alpha-D-galactose. UDP-glucose + alpha-D-Galactose 1-phosphate <=> D-Glucose 1-phosphate + UDP-alpha-D-galactose (R00955, EC 2.7.7.12). Catalysed by UDPglucose--hexose-1-phosphate uridylyltransferase: MSY001_1988.

Reaction sequence 5
(1) UDP-glucose <=> UDP-alpha-D-galactose (R00291, EC 5.1.3.2). Catalysed by UDP-glucose 4-epimerase: MSY001_1880.
(2) UDP-alpha-D-galactose <=> UDP-alpha-D-galactofuranose (R00505, EC 5.4.99.9). Catalysed by UDP-galactopyranose mutase: MSY001_0619.

Further reactions
* N-Acetyl-alpha-D-galactosamine 1-phosphate <=> UDP-N-acetyl-D-galactosamine. UTP + N-Acetyl-alpha-D-galactosamine 1-phosphate <=> Diphosphate + UDP-N-acetyl-D-galactosamine (R10183, EC 2.7.7.83). Catalysed by UDP-N-acetylglucosamine/UDP-N-acetylgalactosamine diphosphorylase: QRI1.
* UDP-glucose => UDP-glucuronate. UDP-glucose + H2O + 2 NAD+ <=> UDP-glucuronate + 2 NADH + 2 H+ (R00286, EC 1.1.1.22). Catalysed by UDPglucose 6-dehydrogenase: MSY001_0425.
* D-Fructose 6-phosphate <=> D-Mannose 6-phosphate. D-Mannose 6-phosphate <=> D-Fructose 6-phosphate (R00772, EC 5.3.1.8). Catalysed by mannose-6-phosphate isomerase: MSY001_2038.
* UDP-N-acetyl-alpha-D-glucosamine => Chitin. UDP-N-acetyl-alpha-D-glucosamine + Chitin <=> UDP + Chitin (R02335, EC 2.4.1.16). Catalysed by chitin synthase: CHS7 (MSY001_0030), CHS1 (MSY001_1791), CHS5 (MSY001_1876), CHS8 (MSY001_1919), CHS6 (MSY001_2382).
* Chitin => N-Acetyl-D-glucosamine. Chitin + H2O <=> N-Acetyl-D-glucosamine + Chitin (R01206, EC 3.2.1.14). Catalysed by chitinase: CTS2 (MSY001_0767).
* D-Glucosamine => D-Glucosamine 6-phosphate. ATP + D-Glucosamine <=> ADP + D-Glucosamine 6-phosphate (R01961, EC 2.7.1.1). Catalysed by hexokinase: MSY001_0618.
* Chitin => Chitosan. Chitin + n H2O <=> Chitosan + n Acetate (R02333, EC 3.5.1.41). Catalysed by chitin deacetylase: CDA1.1 (MSY001_2789).
* Chitin => Chitobiose. Chitin + H2O <=> Chitobiose + Chitin (R02334, EC 3.2.1.14). Catalysed by chitinase: CTS2.
* alpha-D-Glucose 6-phosphate <=> beta-D-Fructose 6-phosphate (R02740, EC 5.3.1.9). Catalysed by glucose-6-phosphate isomerase: MSY001_1497.
* alpha-D-Glucose 6-phosphate <=> D-Fructose 6-phosphate (R13199, EC 5.3.1.9). Catalysed by glucose-6-phosphate isomerase: MSY001_1497.
* D-Fructose => D-Fructose 6-phosphate. ATP + D-Fructose <=> ADP + D-Fructose 6-phosphate (R00760, EC 2.7.1.1). Catalysed by hexokinase: MSY001_0618.

The pathway described above: Amino sugar and nucleotide sugar metabolism - Malassezia sympodialis
KEGG pathway msym00520
Class: Metabolism > Glycan biosynthesis and metabolism

Modules complete in this genome
* UDP-Glc biosynthesis, Glc => UDP-Glc (M00549)
* UDP-Gal biosynthesis, Gal => UDP-Gal (M00554)
* UDP-GlcNAc biosynthesis, eukaryotes, Fru-6P => UDP-GlcNAc (M00892)
* UDP-Galf biosynthesis, UDP-Glc => UDP-Galf (M01004)
* GDP-Man biosynthesis, Man => GDP-Man (M01015)
* GDP-Man biosynthesis, Fru-6P => GDP-Man (M01000)
